Protein modification > glycosylation > N-linked glycosylation > dolichol-phosphate-linked oligosaccharide precursor assembly > alpha-1,2-mannosyltransferase (ALG9)
Physcomitrium patens, MapMan bin assignment (MapMan store resource 542)

Identifier: 18.1.1.4.8
Parent bin: Protein modification > glycosylation > N-linked glycosylation > dolichol-phosphate-linked oligosaccharide precursor assembly

Genes assigned to this bin (1):
- pp3c6_16240v3.1
